DTDP-L-rhamnose biosynthesis in Hahella chejuensis KCTC 2396

Class: Carbohydrate biosynthesis. Proteins placed by automatic annotation (unreviewed entries).

Member: dTDP-4-dehydrorhamnose 3,5-epimerase (EC 5.1.3.13). Genes: rfbC (HCH_02409, Q2SJF5)
  dTDP-4-dehydro-6-deoxy-alpha-D-glucose = dTDP-4-dehydro-beta-L-rhamnose [RHEA:16969]
Member: dTDP-4-dehydrorhamnose reductase (EC 1.1.1.133). Genes: rfbD (HCH_02410, Q2SJF4), HCH_01716 (Q2SLB0)
  dTDP-beta-L-rhamnose + NADP(+) = dTDP-4-dehydro-beta-L-rhamnose + NADPH + H(+) [RHEA:21796]
